Organism: Streptococcus viridans. Proteins placed by automatic annotation (unreviewed entries).

Member: aldose 1-epimerase (EC 5.1.3.3). Genes: galM (NCTC3166_00069, A0A447Z1X8)
  alpha-D-glucose = beta-D-glucose [RHEA:10264]

Pathway: hexose metabolism (carbohydrate metabolism) in Streptococcus viridans.
